# Aeromonas salmonicida subsp. pectinolytica 34mel

Carbohydrate-active enzymes of this genome, by CAZy family (locus or protein name [GenBank protein]).
Taxonomy ID: 1324960
Lineage: cellular organisms; Bacteria; Pseudomonadati; Pseudomonadota; Gammaproteobacteria; Aeromonadales; Aeromonadaceae; Aeromonas; Aeromonas salmonicida; Aeromonas salmonicida subsp. pectinolytica
Glycoside Hydrolases (GH) in 47 proteins; GlycosylTransferases (GT) in 34 proteins; Polysaccharide Lyases (PL) in 3 proteins; Carbohydrate Esterases (CE) in 4 proteins; Auxiliary Activitys (AA) in 1 proteins; Carbohydrate-Binding Modules (CBM) in 17 proteins

GH1 (2): Asalp_39920 (GmuD) [ATP11068.1]; Asalp_27230 (BglC) [ATP09858.1]
GH2 (2): Asalp_42830 (Lacz2) [ATP11351.1]; Asalp_21860 (Lacz1) [ATP09348.1]
GH3 (1): Asalp_20970 [ATP09269.1]
GH4 (1): Asalp_44420 (AglB) [ATP11505.1]
GH9 (1): Asalp_13870 [ATP08597.1]
GH13 (6): Asalp_39850 (TreC) [ATP11061.1]; Asalp_35390 [ATP10635.1]; Asalp_39220 (AmyA) [ATP11004.1]; Asalp_34050 [ATP10502.1]; Asalp_13690 (MalS) [ATP08579.1]; Asalp_04170 [ATP07670.1]
GH18+CBM5+CBM5 (1): Asalp_11500 (ChiA) [ATP08370.1]
GH20 (2): Asalp_16840 (ChB) [ATP08889.1]; Asalp_13850 [ATP08595.1]
GH23 (7): Asalp_02810 [ATP07536.1]; Asalp_17130 (SlT) [ATP08918.1]; Asalp_23240 [ATP09480.1]; Asalp_19400 (MltF) [ATP09143.1]; Asalp_39380 (MltC) [ATP11018.1]; Asalp_11320 [ATP08353.1]; Asalp_34060 [ATP10503.1]
GH23+CBM50+CBM50+CBM50 (1): Asalp_17190 (MltD) [ATP08924.1]
GH24 (1): Asalp_26580 (fragment) [ATP09798.1]
GH32 (1): Asalp_15100 (ScrB) [ATP08716.1]
GH36 (1): Asalp_22370 [ATP09397.1]
GH73 (1): Asalp_32100 (FlgJ) [ATP10312.1]
GH77 (1): Asalp_10050 (MalQ) [ATP08228.1]
GH84 (1): Asalp_16290 [ATP08834.1]
GH102 (1): Asalp_26150 (MltA) [ATP09758.1]
GH103 (3): Asalp_26860 [ATP09822.1]; Asalp_36250 (Mltb2) [ATP10717.1]; Asalp_16970 (Mltb1) [ATP08902.1]
GHnc (3): Asalp_08240 [ATP08062.1]; Asalp_09470 [ATP08170.1]; Asalp_24990 (YceG) [ATP09645.1]
GT1 (2): Asalp_36450 [ATP10737.1]; Asalp_10620 [ATP08285.1]
GT2 (8): Asalp_11640 (ArnC) [ATP08384.1]; Asalp_34910 (YfdH) [ATP10587.1]; Asalp_00820 (WaaE) [ATP07348.1]; Asalp_32580 [ATP10358.1]; Asalp_37600 [ATP10849.1]; Asalp_32540 (WfgD) [ATP10354.1]; Asalp_08210 (PgaC) [ATP08059.1]; Asalp_32550 [ATP10355.1]
GT4 (1): Asalp_32560 [ATP10356.1]
GT4+CE4 (1): Asalp_43940 (WahA) [ATP11457.1]
GT5 (1): Asalp_39730 (GlgA) [ATP11050.1]
GT9 (5): Asalp_43900 [ATP11453.1]; Asalp_00830 (WahF) [ATP07349.1]; Asalp_43890 (WahE) [ATP11452.1]; Asalp_00810 (WaaF) [ATP07347.1]; Asalp_00350 (WaaC) [ATP07301.1]
GT19 (1): Asalp_13430 (LpxB) [ATP08553.1]
GT25 (1): Asalp_43920 (WahB) [ATP11455.1]
GT28 (1): Asalp_40540 (MurG) [ATP11129.1]
GT30 (1): Asalp_00840 (WaaA) [ATP07350.1]
GT35 (1): Asalp_23470 (MalP) [ATP09502.1]
GT51 (4): Asalp_26920 (MtgA) [ATP09828.1]; Asalp_10320 (MrcB) [ATP08255.1]; Asalp_35670 (MrcA) [ATP10660.1]; Asalp_18560 (PbpC) [ATP09059.1]
GT83 (1): Asalp_11610 (ArnT) [ATP08381.1]
GT84+GH189+GH94 (1): Asalp_12740 (NdvB) [ATP08484.1]
GT104 (1): Asalp_35960 [ATP10688.1]
GT119 (2): Asalp_40550 (FtsW) [ATP11130.1]; Asalp_36240 (RodA) [ATP10716.1]
GT121 (1): Asalp_43930 (WaaL) [ATP11456.1]
GTnc (1): Asalp_34930 [ATP10589.1]
PL1 (1): Asalp_29140 (PelA) [ATP10029.1]
PL9 (1): Asalp_29150 (PelX) [ATP10030.1]
PL22 (1): Asalp_29260 (OgL) [ATP10041.1]
CE4+GH153 (1): Asalp_08220 (PgaB) [ATP08060.1]
CE9 (1): Asalp_16810 (NagA) [ATP08886.1]
CE11 (1): Asalp_40490 (LpxC) [ATP11124.1]
AA10+CBM73 (1): Asalp_08270 (GbpA) [ATP08064.1]
CBM5+GH19+CBM73 (1): Asalp_11520 [ATP08372.1]
CBM34+GH13 (1): Asalp_43330 (MalZ) [ATP11400.1]
CBM41+CBM48+GH13 (1): Asalp_08060 (PulA) [ATP08044.1]
CBM48+GH13 (3): Asalp_10060 (GlgB) [ATP08229.1]; Asalp_10070 (Glgx1) [ATP08230.1]; Asalp_23840 (Glgx2) [ATP09538.1]
CBM50 (2): Asalp_10980 (AmiB) [ATP08320.1]; Asalp_01720 [ATP07432.1]
CBM50+CBM50 (1): Asalp_07260 [ATP07974.1]
CBM73+GH18+CBM5 (1): Asalp_38100 [ATP10897.1]
CBMnc (1): Asalp_07630 [ATP08004.1]